L-histidine biosynthesis in Salegentibacter salinarum

Class: Amino-acid biosynthesis. Proteins placed by automatic annotation (unreviewed entries).

Sub-pathway: L-histidine from 5-phospho-alpha-D-ribose 1-diphosphate
Step 1 of 9: ATP phosphoribosyltransferase (EC 2.4.2.17). Genes: hisG (APR41_09950, A0A2N0TMY9)
  1-(5-phospho-beta-D-ribosyl)-ATP + diphosphate = 5-phospho-alpha-D-ribose 1-diphosphate + ATP [RHEA:18473]
Step 3 of 9: phosphoribosyl-AMP cyclohydrolase (EC 3.5.4.19); phosphoribosyl-ATP diphosphatase (EC 3.6.1.31). Genes: hisI (APR41_09915, A0A2N0TMY3)
  1-(5-phospho-beta-D-ribosyl)-5'-AMP + H2O = 1-(5-phospho-beta-D-ribosyl)-5-[(5-phospho-beta-D-ribosylamino)methylideneamino]imidazole-4-carboxamide [RHEA:20049]
  1-(5-phospho-beta-D-ribosyl)-ATP + H2O = 1-(5-phospho-beta-D-ribosyl)-5'-AMP + diphosphate + H(+) [RHEA:22828]
Step 4 of 9: 1-(5-phosphoribosyl)-5-[(5-phosphoribosylamino)methylideneamino]imidazole-4-carboxamide isomerase (EC 5.3.1.16). Genes: hisA (APR41_09925, A0A2N0TMZ4)
  1-(5-phospho-beta-D-ribosyl)-5-[(5-phospho-beta-D-ribosylamino)methylideneamino]imidazole-4-carboxamide = 5-[(5-phospho-1-deoxy-D-ribulos-1-ylimino)methylamino]-1-(5-phospho-beta-D-ribosyl)imidazole-4-carboxamide [RHEA:15469]
Step 5 of 9: imidazole glycerol-phosphate synthase (EC 4.3.2.10). Genes: hisF (APR41_09920, A0A2N0TMY8)
  5-[(5-phospho-1-deoxy-D-ribulos-1-ylimino)methylamino]-1-(5-phospho-beta-D-ribosyl)imidazole-4-carboxamide + L-glutamine = D-erythro-1-(imidazol-4-yl)glycerol 3-phosphate + 5-amino-1-(5-phospho-beta-D-ribosyl)imidazole-4-carboxamide + L-glutamate + H(+) [RHEA:24793]
Step 5 of 9: imidazole glycerol-phosphate synthase (EC 4.3.2.10); glutaminase (EC 3.5.1.2). Genes: hisH (APR41_09930, A0A2N0TMZ8)
  5-[(5-phospho-1-deoxy-D-ribulos-1-ylimino)methylamino]-1-(5-phospho-beta-D-ribosyl)imidazole-4-carboxamide + L-glutamine = D-erythro-1-(imidazol-4-yl)glycerol 3-phosphate + 5-amino-1-(5-phospho-beta-D-ribosyl)imidazole-4-carboxamide + L-glutamate + H(+) [RHEA:24793]
  L-glutamine + H2O = L-glutamate + NH4(+) [RHEA:15889]
Step 6 of 9: imidazoleglycerol-phosphate dehydratase (EC 4.2.1.19); histidinol-phosphatase (EC 3.1.3.15). Genes: hisB (APR41_09935, A0A2N0TN01)
  D-erythro-1-(imidazol-4-yl)glycerol 3-phosphate = 3-(imidazol-4-yl)-2-oxopropyl phosphate + H2O [RHEA:11040]
  L-histidinol phosphate + H2O = L-histidinol + phosphate [RHEA:14465]
Step 7 of 9: histidinol-phosphate transaminase (EC 2.6.1.9). Genes: hisC (APR41_09940, A0A2N0TMZ0)
  L-histidinol phosphate + 2-oxoglutarate = 3-(imidazol-4-yl)-2-oxopropyl phosphate + L-glutamate [RHEA:23744]
Step 9 of 9: histidinol dehydrogenase (EC 1.1.1.23). Genes: hisD (APR41_09945, A0A2N0TN04)
  L-histidinol + 2 NAD(+) + H2O = L-histidine + 2 NADH + 3 H(+) [RHEA:20641]
